Organism: Paenibacillus contaminans. Proteins placed by automatic annotation (unreviewed entries).

Member: glucose-6-phosphate isomerase (EC 5.3.1.9). Genes: pgi (DQG23_09235, A0A329MNU9), pgi (DQG23_11965, A0A329MRN4)
  alpha-D-glucose 6-phosphate = beta-D-fructose 6-phosphate [RHEA:11816]
Member: triose-phosphate isomerase (EC 5.3.1.1). Genes: tpiA (DQG23_40220, A0A329LMT3)
  D-glyceraldehyde 3-phosphate = dihydroxyacetone phosphate [RHEA:18585]
Member: L-serine ammonia-lyase (EC 4.3.1.17). Genes: sdaAB (DQG23_08475, A0A329MRZ4)
  L-serine = pyruvate + NH4(+) [RHEA:19169]

Pathway: gluconeogenesis (carbohydrate biosynthesis) in Paenibacillus contaminans.
